Organism: Planktothrix rubescens CCAP 1459/22. Proteins placed by automatic annotation (unreviewed entries).

Sub-pathway: L-tryptophan from chorismate
Step 1 of 5: anthranilate synthase (EC 4.1.3.27). Genes: trpE (PLAN_40665, A0A6J7ZP13)
  chorismate + L-glutamine = anthranilate + pyruvate + L-glutamate + H(+) [RHEA:21732]
Step 2 of 5: anthranilate phosphoribosyltransferase (EC 2.4.2.18). Genes: trpD (PLAN_160037, A0A6J7ZEV4)
  N-(5-phospho-beta-D-ribosyl)anthranilate + diphosphate = 5-phospho-alpha-D-ribose 1-diphosphate + anthranilate [RHEA:11768]
Step 3 of 5: phosphoribosylanthranilate isomerase (EC 5.3.1.24). Genes: trpF (PLAN_100680, A0A6J7ZFY8)
  N-(5-phospho-beta-D-ribosyl)anthranilate = 1-(2-carboxyphenylamino)-1-deoxy-D-ribulose 5-phosphate [RHEA:21540]
Step 4 of 5: indole-3-glycerol-phosphate synthase (EC 4.1.1.48). Genes: trpC (PLAN_30689, A0A6J7ZM74)
  1-(2-carboxyphenylamino)-1-deoxy-D-ribulose 5-phosphate + H(+) = (1S,2R)-1-C-(indol-3-yl)glycerol 3-phosphate + CO2 + H2O [RHEA:23476]
Step 5 of 5: tryptophan synthase (EC 4.2.1.20). Genes: trpA (PLAN_120115, A0A6J7ZDT0), trpB (PLAN_160146, A0A6J7ZKP6)
  (1S,2R)-1-C-(indol-3-yl)glycerol 3-phosphate + L-serine = D-glyceraldehyde 3-phosphate + L-tryptophan + H2O [RHEA:10532]

Pathway: L-tryptophan biosynthesis (amino-acid biosynthesis) in Planktothrix rubescens CCAP 1459/22.
